Organism: Gymnopilus dilepis. Proteins placed by automatic annotation (unreviewed entries).

Other members. Genes: CVT26_010259 (A0A409Y123), CVT26_003168 (A0A409Y509)

Pathway: protein neddylation (protein modification) in Gymnopilus dilepis.
